Two-component system - Mycolicibacterium phlei
KEGG pathway mphl02020
Organism: Mycolicibacterium phlei (Prokaryotes > Bacteria > Actinomycetota > Mycolicibacterium)
The steps and any description are KEGG's general ones. This genome's genes are matched to them by orthology.
Only part of this genome's gene assignments is listed here.
Class: Environmental Information Processing > Signal transduction

Interactions and regulation (reference wiring, genes placed by orthology)
narL induces expression of narG, narY and narX_2.
Orthophosphate is linked to senX3 (relation type not given).
senX3 activates regX3 by phosphorylation.
regX3 induces expression of phoA, pstS3 and senX3.
Potassium cation activates kdpD.
mprA induces expression of degP.
CO is linked to devS (relation type not given).
devS activates devR by phosphorylation.
Nitric oxide is linked to devS (relation type not given).
Oxygen is linked to prrB_1/prrB_2/prrB_3 (relation type not given).
prrB_1/prrB_2/prrB_3 activates prrA_1/prrA_2 by phosphorylation.
tcrY_2 activates tcrX_2 by phosphorylation.
mtrB activates mtrA by phosphorylation.
mtrA induces expression of dnaA_1.
glnD activates glnB.
Hydrogen is linked to hydA (relation type not given).

Genes
narG (MPHLCCUG_04328): nitrate reductase / nitrite oxidoreductase, alpha subunit [K00370; EC 1.7.5.1, 1.7.99.-]
narY (MPHLCCUG_04329): nitrate reductase / nitrite oxidoreductase, beta subunit [K00371; EC 1.7.5.1, 1.7.99.-]
narX_2 (MPHLCCUG_04331): nitrate reductase gamma subunit [K00374; EC 1.7.5.1, 1.7.99.-]
appC (MPHLCCUG_02784): cytochrome bd ubiquinol oxidase subunit I [K00425; EC 7.1.1.7]
cydB (MPHLCCUG_02785): cytochrome bd ubiquinol oxidase subunit II [K00426; EC 7.1.1.7]
pcaF_1 (MPHLCCUG_00516): Beta-ketoadipyl-CoA thiolase [K00626; EC 2.3.1.9]
fadA_1 (MPHLCCUG_00533): Putative acyltransferase [K00626; EC 2.3.1.9]
MPHLCCUG_00586: acetyl-CoA acetyltransferase [K00626; EC 2.3.1.9]
fadA_2 (MPHLCCUG_00771): Putative acyltransferase [K00626; EC 2.3.1.9]
pcaF_2 (MPHLCCUG_00864): Beta-ketoadipyl-CoA thiolase [K00626; EC 2.3.1.9]
MPHLCCUG_00937: acetyl-CoA acetyltransferase [K00626; EC 2.3.1.9]
thlA (MPHLCCUG_01888): Acetyl-CoA acetyltransferase [K00626; EC 2.3.1.9]
fadI_1 (MPHLCCUG_01917): 3-ketoacyl-CoA thiolase [K00626; EC 2.3.1.9]
MPHLCCUG_02391: acetyl-CoA acetyltransferase [K00626; EC 2.3.1.9]
MPHLCCUG_03898: putative acetyl-CoA acetyltransferase [K00626; EC 2.3.1.9]
fadA_7 (MPHLCCUG_04267): 3-ketoacyl-CoA thiolase [K00626; EC 2.3.1.9]
fadI_3 (MPHLCCUG_04860): 3-ketoacyl-CoA thiolase [K00626; EC 2.3.1.9]
glnD (MPHLCCUG_02099): [protein-PII] uridylyltransferase [K00990; EC 2.7.7.59]
phoA (MPHLCCUG_03847): alkaline phosphatase [K01077; EC 3.1.3.1]
cenA (MPHLCCUG_05129): endoglucanase [K01179; EC 3.2.1.4]
glsA (MPHLCCUG_05111): glutaminase [K01425; EC 3.5.1.2]
mcl1_1 (MPHLCCUG_00554): citrate lyase subunit beta / citryl-CoA lyase [K01644; EC 4.1.3.34]
citE_1 (MPHLCCUG_00915): citrate lyase subunit beta / citryl-CoA lyase [K01644; EC 4.1.3.34]
mcl2 (MPHLCCUG_03169): citrate lyase subunit beta / citryl-CoA lyase [K01644; EC 4.1.3.34]
citE_2 (MPHLCCUG_03663): citrate lyase subunit beta / citryl-CoA lyase [K01644; EC 4.1.3.34]
mcl1_2 (MPHLCCUG_04031): citrate lyase subunit beta / citryl-CoA lyase [K01644; EC 4.1.3.34]
glnT_1 (MPHLCCUG_00335): Glutamine synthetase 3 [K01915; EC 6.3.1.2]
glnA_1 (MPHLCCUG_01103): Glutamine synthetase [K01915; EC 6.3.1.2]
glnA_2 (MPHLCCUG_02220): Glutamine synthetase [K01915; EC 6.3.1.2]
glnA_3 (MPHLCCUG_02419): Glutamine synthetase [K01915; EC 6.3.1.2]
puuA (MPHLCCUG_02429): Gamma-glutamylputrescine synthetase PuuA [K01915; EC 6.3.1.2]
glnA_4 (MPHLCCUG_03353): Glutamine synthetase 1 [K01915; EC 6.3.1.2]
glnA_5 (MPHLCCUG_03359): putative glutamine synthetase 2 [K01915; EC 6.3.1.2]
pstS3 (MPHLCCUG_00717): phosphate transport system substrate-binding protein [K02040]
ctaA (MPHLCCUG_02892): heme a synthase [K02259; EC 1.17.99.9]
dnaA_1 (MPHLCCUG_00001): chromosomal replication initiator protein [K02313]
ywqF_2 (MPHLCCUG_01587): UDP-N-acetyl-D-mannosaminuronic acid dehydrogenase [K02472; EC 1.1.1.336]
glnB (MPHLCCUG_02098): nitrogen regulatory protein P-II 1 [K04751]
hhoA (MPHLCCUG_00311): serine protease Do [K04771; EC 3.4.21.107]
hhoB (MPHLCCUG_00893): serine protease Do [K04771; EC 3.4.21.107]
degP1 (MPHLCCUG_04038): serine protease Do [K04771; EC 3.4.21.107]
kdpD (MPHLCCUG_04303): two-component system, OmpR family, sensor histidine kinase KdpD [K07646; EC 2.7.13.3]
mtrB (MPHLCCUG_01652): two-component system, OmpR family, sensor histidine kinase MtrB [K07654; EC 2.7.13.3]
prrB_1 (MPHLCCUG_00817): two-component system, OmpR family, sensor histidine kinase PrrB [K07655; EC 2.7.13.3]
prrB_2 (MPHLCCUG_02487): two-component system, OmpR family, sensor histidine kinase PrrB [K07655; EC 2.7.13.3]
prrB_3 (MPHLCCUG_04908): two-component system, OmpR family, sensor histidine kinase PrrB [K07655; EC 2.7.13.3]
tcrY_2 (MPHLCCUG_00900): two-component system, OmpR family, sensor histidine kinase TrcS [K07656; EC 2.7.13.3]
mprA (MPHLCCUG_00955): two-component system, OmpR family, response regulator MprA [K07669]
mtrA (MPHLCCUG_01651): two-component system, OmpR family, response regulator MtrA [K07670]
prrA_1 (MPHLCCUG_00818): two-component system, OmpR family, response regulator PrrA [K07671]
prrA_2 (MPHLCCUG_04909): two-component system, OmpR family, response regulator PrrA [K07671]
tcrX_2 (MPHLCCUG_00899): two-component system, OmpR family, response regulator TrcR [K07672]
devS (MPHLCCUG_04336): two-component system, NarL family, sensor histidine kinase DevS [K07682; EC 2.7.13.3]
narL (MPHLCCUG_00075): two-component system, NarL family, nitrate/nitrite response regulator NarL [K07684]
devR (MPHLCCUG_04348): two-component system, NarL family, response regulator DevR [K07695]
senX3 (MPHLCCUG_04509): two-component system, OmpR family, sensor histidine kinase SenX3 [K07768; EC 2.7.13.3]
regX3 (MPHLCCUG_04508): two-component system, OmpR family, response regulator RegX3 [K07776]
degP (MPHLCCUG_00957): putative serine protease PepD [K08372; EC 3.4.21.-]
ddpX (MPHLCCUG_00631): zinc D-Ala-D-Ala dipeptidase [K08641; EC 3.4.13.22]
crp_1 (MPHLCCUG_00393): CRP/FNR family transcriptional regulator, cyclic AMP receptor protein [K10914]
crp_2 (MPHLCCUG_05100): CRP/FNR family transcriptional regulator, cyclic AMP receptor protein [K10914]
dctA_1 (MPHLCCUG_04284): aerobic C4-dicarboxylate transport protein [K11103]
hydA (MPHLCCUG_04109): uptake hydrogenase small subunit [K23548; EC 1.12.99.6]
ptpA_1 (MPHLCCUG_03376): low molecular weight protein-tyrosine phosphatase [K25307; EC 3.1.3.48]
